Peptidoglycan biosynthesis in Paenibacillus apii

Class: Cell wall biogenesis. Proteins placed by automatic annotation (unreviewed entries).

Member: D-alanine--D-alanine ligase (EC 6.3.2.4). Genes: ddl (G5B47_09205, A0A6M1PJ66), vanG (G5B47_24870, A0A6M1PQS8), ddl (G5B47_24245, A0A6M1PT13)
  2 D-alanine + ATP = D-alanyl-D-alanine + ADP + phosphate + H(+) [RHEA:11224]
Member: UDP-N-acetylmuramate dehydrogenase (EC 1.3.1.98). Genes: murB (G5B47_00615, A0A6M1PCM7)
  UDP-N-acetyl-alpha-D-muramate + NADP(+) = UDP-N-acetyl-3-O-(1-carboxyvinyl)-alpha-D-glucosamine + NADPH + H(+) [RHEA:12248]
Member: glutamate racemase (EC 5.1.1.3). Genes: murI (G5B47_12575, A0A6M1PJ78), racE (G5B47_19245, A0A6M1PM44)
  L-glutamate = D-glutamate [RHEA:12813]
Member: UDP-N-acetylmuramoyl-L-alanine--D-glutamate ligase (EC 6.3.2.9). Genes: murD (G5B47_04965, A0A6M1PEZ0)
  UDP-N-acetyl-alpha-D-muramoyl-L-alanine + D-glutamate + ATP = UDP-N-acetyl-alpha-D-muramoyl-L-alanyl-D-glutamate + ADP + phosphate + H(+) [RHEA:16429]
Member: UDP-N-acetylglucosamine 1-carboxyvinyltransferase (EC 2.5.1.7). Genes: murA (G5B47_07600, A0A6M1PFU3), murA (G5B47_04950, A0A6M1PIJ1), murA (G5B47_24565, A0A6M1PPA0)
  phosphoenolpyruvate + UDP-N-acetyl-alpha-D-glucosamine = UDP-N-acetyl-3-O-(1-carboxyvinyl)-alpha-D-glucosamine + phosphate [RHEA:18681]
Member: UDP-N-acetylmuramate--L-alanine ligase (EC 6.3.2.8). Genes: murC (G5B47_14100, A0A6M1PTH4)
  UDP-N-acetyl-alpha-D-muramate + L-alanine + ATP = UDP-N-acetyl-alpha-D-muramoyl-L-alanine + ADP + phosphate + H(+) [RHEA:23372]
Member: UDP-N-acetylmuramoyl-L-alanyl-D-glutamate--2,6-diaminopimelate ligase (EC 6.3.2.13). Genes: murE (G5B47_04980, A0A6M1PEG6)
  UDP-N-acetyl-alpha-D-muramoyl-L-alanyl-D-glutamate + meso-2,6-diaminopimelate + ATP = UDP-N-acetyl-alpha-D-muramoyl-L-alanyl-gamma-D-glutamyl-meso-2,6-diaminopimelate + ADP + phosphate + H(+) [RHEA:23676]
Member: UDP-N-acetylmuramoyl-tripeptide--D-alanyl-D-alanine ligase (EC 6.3.2.10). Genes: murF (G5B47_04975, A0A6M1PHD6)
  D-alanyl-D-alanine + UDP-N-acetyl-alpha-D-muramoyl-L-alanyl-gamma-D-glutamyl-meso-2,6-diaminopimelate + ATP = UDP-N-acetyl-alpha-D-muramoyl-L-alanyl-gamma-D-glutamyl-meso-2,6-diaminopimeloyl-D-alanyl-D-alanine + ADP + phosphate + H(+) [RHEA:28374]
Member: phospho-N-acetylmuramoyl-pentapeptide-transferase (EC 2.7.8.13). Genes: mraY (G5B47_04970, A0A6M1PEQ6)
  UDP-N-acetyl-alpha-D-muramoyl-L-alanyl-gamma-D-glutamyl-meso-2,6-diaminopimeloyl-D-alanyl-D-alanine + di-trans,octa-cis-undecaprenyl phosphate = di-trans,octa-cis-undecaprenyl diphospho-N-acetyl-alpha-D-muramoyl-L-alanyl-D-glutamyl-meso-2,6-diaminopimeloyl-D-alanyl-D-alanine + UMP [RHEA:28386]
Member: undecaprenyldiphospho-muramoylpentapeptide beta-N-acetylglucosaminyltransferase (EC 2.4.1.227). Genes: murG (G5B47_04955, A0A6M1PGW8)
  di-trans,octa-cis-undecaprenyl diphospho-N-acetyl-alpha-D-muramoyl-L-alanyl-D-glutamyl-meso-2,6-diaminopimeloyl-D-alanyl-D-alanine + UDP-N-acetyl-alpha-D-glucosamine = di-trans,octa-cis-undecaprenyl diphospho-[N-acetyl-alpha-D-glucosaminyl-(1->4)]-N-acetyl-alpha-D-muramoyl-L-alanyl-D-glutamyl-meso-2,6-diaminopimeloyl-D-alanyl-D-alanine + UDP + H(+) [RHEA:31227]
Other members. Genes: G5B47_01150 (A0A6M1PCN1), G5B47_04050 (A0A6M1PE14), amj (G5B47_13535, A0A6M1PJP3), G5B47_13090 (A0A6M1PLX6), G5B47_18995 (A0A6M1PMJ7), G5B47_09965 (A0A6M1PR51), G5B47_24395 (A0A6M1PT35)
